AGORA2 Dorea longicatena ERR1203969: Beta-alanine metabolism
Organism: Dorea longicatena ERR1203969
4 reactions and 2 genes.

1. Aminobutyraldehyde Dehydrogenase, EC 1.2.1.-, 1.2.1.19, 1.2.1.3
   4-Aminobutanal + Water + Nicotinamide adenine dinucleotide => 4-Aminobutanoate + 2 proton + Nicotinamide adenine dinucleotide - reduced  (cytosol)
   Genes: ERR1203969.contigs.RAST.CDS.1025

2. 4-Aminobutyraldehyde:nad[c]+ oxidoreductase, EC 1.2.1.3
   4-Aminobutanal + Water + Nicotinamide adenine dinucleotide phosphate <=> 4-Aminobutanoate + 2 proton + Nicotinamide adenine dinucleotide phosphate - reduced  (cytosol)
   Genes: ERR1203969.contigs.RAST.CDS.1025

3. Aspartate 1-Decarboxylase, EC 4.1.1.11, 4.1.1.15
   L-aspartate + proton => beta-alanine + Carbon dioxide  (cytosol)
   Genes: ERR1203969.contigs.RAST.CDS.41

4. Beta-Aminopropion Aldehyde:NAD+ Oxidoreductase
   beta-Aminopropion aldehyde + Water + Nicotinamide adenine dinucleotide => beta-alanine + 2 proton + Nicotinamide adenine dinucleotide - reduced  (cytosol)
   Genes: ERR1203969.contigs.RAST.CDS.1025